Type III secretion system in Kineosporiaceae bacterium SCSIO 59966

Genome GCA_020881835.1 (Actinomycetota); 4 of 37 orthologous groups present.

- MltE, Lytic murein transglycosylase or regulatory protein (may contain LysM/invasin domain), includes type III secretion system proteins IagB/IpgF/YsaH (COG0741): HJG43_02130 (UER55629.1, 341 aa), HJG43_04780 (UER55711.1, 386 aa)
- SctL, Flagellar biosynthesis/Type III secretion system stator protein FliH/YscL/OrgB/HrpE, SctL family (COG1317): HJG43_02115 (UER53548.1, 239 aa)
- SctN, Flagellar biosynthesis/Type III secretion system ATPase FliI/YscN/InvC/EscN, SctN family (COG1157): HJG43_02120 (UER53549.1, 442 aa)
- SctQ, Flagellar biosynthesis/Type III secretion system protein FliN/YscQ/SpaO/HrcQ, SctQ family (COG1886): HJG43_02175 (UER53559.1, 282 aa)
Not found in this genome: FlgN (COG3418), LcrH (COG6021), LcrQ (COG6030), SctA (COG6009), SctB (COG6010), SctD (COG6011), SctE (COG5613), SctF (COG6012), SctG (COG3126), SctI (COG6013), SctJ (COG4669), SctK (COG6014), SctO (COG6015), SctP (COG6016), SctR (COG4790), SctS (COG4794), SctT (COG4791), SctU (COG4792), SctV (COG4789), SctW (COG6017), SycN (COG6023), TyeA (COG6024), YlqH (COG2257), YopE (COG6025), YopH (COG5599), YopM (COG4886), YopP (COG6026), YopR (COG6028), YopT (COG6029), YscB (COG6020), YscE (COG6019), YscG (COG6018), YscX (COG6022)
